Organism: Salvia bowleyana
Source: MapMan bin assignment (PLAZA 5.0)

Scaffold component APC2 (1):
SalBow2G1648

Component APC10 (1):
SalBow5G1882

MapMan bin: Cell cycle organisation > mitosis and meiosis > metaphase to anaphase transition > Anaphase-Promoting Complex/Cyclosome (APC/C)-dependent ubiquitination > APC/C E3 ubiquitin protein ligase complex > catalytic core subcomplex
Identifier: 13.3.3.1.1.3
Parent bin: Cell cycle organisation > mitosis and meiosis > metaphase to anaphase transition > Anaphase-Promoting Complex/Cyclosome (APC/C)-dependent ubiquitination > APC/C E3 ubiquitin protein ligase complex
Child terms with annotated genes: Cell cycle organisation > mitosis and meiosis > metaphase to anaphase transition > Anaphase-Promoting Complex/Cyclosome (APC/C)-dependent ubiquitination > APC/C E3 ubiquitin protein ligase complex > catalytic core subcomplex > scaffold component APC2 (1); Cell cycle organisation > mitosis and meiosis > metaphase to anaphase transition > Anaphase-Promoting Complex/Cyclosome (APC/C)-dependent ubiquitination > APC/C E3 ubiquitin protein ligase complex > catalytic core subcomplex > component APC10 (1)
